One subsystem of Gut microbiome atlas model msp_1375, a genome-scale metabolic model of unclassified Dialister (metagenomic species pangenome msp_1375): 12 reactions.
The model file names no subsystems; reactions are grouped by the subsystem or pathway that their identifiers have in BiGG, VMH, KEGG or MetaCyc, so a group may be only a fragment of its pathway.

1. GTP 7,8-8,9-dihydrolase, EC 3.5.4.16
   H2O + GTP => Formamidopyrimidine nucleoside triphosphate  (cytosol)

2. Formamidopyrimidine nucleoside triphosphate 7,8-8,9-dihydrolase, EC 3.5.4.16
   H2O + Formamidopyrimidine nucleoside triphosphate <=> Formate + H+ + 2,5-Diaminopyrimidine nucleoside triphosphate  (cytosol)

3. GTP 7,8-8,9-dihydrolase, EC 3.5.4.16, 6.-.-.-
   2,5-Diaminopyrimidine nucleoside triphosphate <=> 2,5-Diamino-6-(5'-triphosphoryl-3',4'-trihydroxy-2'-oxopentyl)- amino-4-oxopyrimidine  (cytosol)

4. 2-Amino-4-hydroxy-6-(erythro-1,2,3-trihydroxypropyl), EC 3.5.4.16
   2,5-Diamino-6-(5'-triphosphoryl-3',4'-trihydroxy-2'-oxopentyl)- amino-4-oxopyrimidine => H2O + 7,8-Dihydroneopterin 3'-triphosphate  (cytosol)

5. 2-Amino-4-hydroxy-6-(erythro-1,2,3-trihydroxypropyl), EC 4.2.3.12
   7,8-Dihydroneopterin 3'-triphosphate <=> H+ + Triphosphate + 6-Pyruvoyltetrahydropterin  (cytosol)

6. 2-Amino-4-hydroxy-6-(erythro-1,2,3-trihydroxypropyl), EC 3.1.3.1
   3 H2O + 7,8-Dihydroneopterin 3'-triphosphate => 3 Phosphate + 3 H+ + Dihydroneopterin  (cytosol)

7. 2-Amino-4-hydroxy-6-(D-erythro-1,2,3-trihydroxypropyl)-7,8-, EC 4.1.2.25
   Dihydroneopterin <=> Glycolaldehyde + 6-hydroxymethyl dihydropterin  (cytosol)

8. 2-Amino-4-hydroxy-6-hydroxymethyl-7,8-dihydropteridine:4-, EC 2.5.1.15
   ABEE + 6-hydroxymethyl dihydropterin => H2O + Dihydropteroate  (cytosol)

9. 7,8-dihydropteroate:L-glutamate ligase (ADP-forming), EC 6.3.2.12, 6.3.2.17
   ATP + L-Glutamate + Dihydropteroate => ADP + Phosphate + H+ + Dihydrofolate  (cytosol)

10. ATP:2-amino-4-hydroxy-6-hydroxymethyl-7,8-dihydropteridine, EC 2.7.6.3
   ATP + 6-hydroxymethyl dihydropterin => AMP + 2-Amino-4-hydroxy-6-hydroxymethyl-7-8-dihydropteridinediphosphate  (cytosol)

11. 2-Amino-4-hydroxy-6-hydroxymethyl-7,8-dihydropteridine-, EC 2.5.1.15
   ABEE + 2-Amino-4-hydroxy-6-hydroxymethyl-7-8-dihydropteridinediphosphate => PPi + Dihydropteroate  (cytosol)

12. Tetrahydrofolate:L-glutamate gamma-ligase (ADP-forming), EC 6.3.2.17
   ATP + L-Glutamate + Tetrahydrofolate => ADP + Phosphate + H+ + THF-L-glutamate  (cytosol)

Subsystem: Folate biosynthesis